Organism: Natronolimnobius baerhuensis. Proteins placed by automatic annotation (unreviewed entries).

Member: trehalose-phosphatase (EC 3.1.3.12). Genes: B2G88_04260 (A0A202ECS9)
  alpha,alpha-trehalose 6-phosphate + H2O = alpha,alpha-trehalose + phosphate [RHEA:23420]

Pathway: trehalose biosynthesis (glycan biosynthesis) in Natronolimnobius baerhuensis.
